Lipid metabolism > sphingolipid biosynthesis > sphingoid long-chain base phosphate phosphatase
Brassica rapa, MapMan bin assignment (PLAZA 5.0)

Identifier: 5.4.9
Parent bin: Lipid metabolism > sphingolipid biosynthesis

Genes assigned to this bin (1):
- BraA07t30059Z
